A KEGG organism pathway
Organism: Richelia sinica (Prokaryotes > Bacteria > Cyanobacteriota > Richelia)
The steps and any description are KEGG's general ones. This genome's genes are matched to them by orthology.

[Reaction sequence 1]
1. D-Glucose 1-phosphate => dTDP-glucose. dTTP + D-Glucose 1-phosphate <=> Diphosphate + dTDP-glucose (R02328, EC 2.7.7.24). Catalysed by glucose-1-phosphate thymidylyltransferase: B6N60_00185.
2. dTDP-glucose => dTDP-4-oxo-6-deoxy-D-glucose. dTDP-glucose <=> dTDP-4-oxo-6-deoxy-D-glucose + H2O (R06513, EC 4.2.1.46). Catalysed by dTDP-glucose 4,6-dehydratase: B6N60_05245.
3. dTDP-4-oxo-6-deoxy-D-glucose <=> dTDP-4-dehydro-beta-L-rhamnose (R06514, EC 5.1.3.13). Catalysed by dTDP-4-dehydrorhamnose 3,5-epimerase: B6N60_02292, B6N60_00183.
4. dTDP-4-dehydro-beta-L-rhamnose => dTDP-L-rhamnose. dTDP-L-rhamnose + NADP+ <=> dTDP-4-dehydro-beta-L-rhamnose + NADPH + H+ (R02777, EC 1.1.1.133). Catalysed by dTDP-4-dehydrorhamnose reductase: B6N60_01891, B6N60_00184.

[Reaction sequence 2]
1. GDP-mannose => GDP-4-dehydro-6-deoxy-D-mannose. GDP-mannose <=> GDP-4-dehydro-6-deoxy-D-mannose + H2O (R00888, EC 4.2.1.47). Catalysed by GDPmannose 4,6-dehydratase: B6N60_01829, B6N60_00749.
2. GDP-4-dehydro-6-deoxy-D-mannose => GDP-L-fucose. GDP-L-fucose + NADP+ <=> GDP-4-dehydro-6-deoxy-D-mannose + NADPH + H+ (R05692, EC 1.1.1.271). Catalysed by GDP-L-fucose synthase: B6N60_00750.

[Further reactions]
  UDP-glucose => UDP-glucuronate. UDP-glucose + H2O + 2 NAD+ <=> UDP-glucuronate + 2 NADH + 2 H+ (R00286, EC 1.1.1.22). Catalysed by UDPglucose 6-dehydrogenase: B6N60_01797.
  D-Glucose 1-phosphate <=> CDP-glucose. CTP + D-Glucose 1-phosphate <=> Diphosphate + CDP-glucose (R00956, EC 2.7.7.33). Catalysed by glucose-1-phosphate cytidylyltransferase: B6N60_02299.
  UDP-N-acetyl-alpha-D-glucosamine <=> UDP-N-acetyl-D-mannosamine (R00420, EC 5.1.3.14). Catalysed by UDP-N-acetylglucosamine 2-epimerase (non-hydrolysing): B6N60_02913.
  D-Mannose 1-phosphate <=> GDP-mannose. GTP + D-Mannose 1-phosphate <=> Diphosphate + GDP-mannose (R00885, EC 2.7.7.13). Catalysed by mannose-1-phosphate guanylyltransferase: B6N60_03648.
  D-Glucose 1-phosphate <=> UDP-glucose. UTP + D-Glucose 1-phosphate <=> Diphosphate + UDP-glucose (R00289, EC 2.7.7.9). Catalysed by UTP--glucose-1-phosphate uridylyltransferase: B6N60_00869.
  N-Acetyl-alpha-D-glucosamine 1-phosphate => UDP-N-acetyl-alpha-D-glucosamine. UTP + N-Acetyl-alpha-D-glucosamine 1-phosphate <=> Diphosphate + UDP-N-acetyl-alpha-D-glucosamine (R00416, EC 2.7.7.23). Catalysed by bifunctional UDP-N-acetylglucosamine pyrophosphorylase / glucosamine-1-phosphate N-acetyltransferase: B6N60_00806.

[Other genes on the map]
  B6N60_04126: UDP-glucose 4-epimerase [K01784; EC 5.1.3.2]
  B6N60_01117: UDP-glucose 4-epimerase [K01784; EC 5.1.3.2]
  B6N60_04196: mannose-6-phosphate isomerase [K01809; EC 5.3.1.8]
  B6N60_05126: mannose-6-phosphate isomerase, type II [K01809; EC 5.3.1.8]

[Compounds on the reference map, across all species]
UDP-glucose; UDP-N-acetyl-alpha-D-glucosamine; UDP-alpha-D-galactose; D-Fructose 6-phosphate; GDP-mannose; D-Glucose 1-phosphate; CMP-N-acetylneuraminate; UDP-glucuronate; UDP-N-acetyl-D-galactosamine; N-Acetylneuraminate; D-Mannose 6-phosphate; GDP-L-fucose; CDP-glucose; UDP-D-galacturonate; D-Mannose 1-phosphate; N-Acetyl-D-mannosamine; dTDP-4-dehydro-beta-L-rhamnose; dTDP-glucose; UDP-N-acetyl-D-mannosamine; CDP-4-dehydro-6-deoxy-D-glucose; GDP-4-dehydro-6-deoxy-D-mannose; CDP-abequose; UDP-L-iduronate; GDP-6-deoxy-D-talose; GDP-6-deoxy-D-mannose; dTDP-6-deoxy-beta-L-talose; dTDP-L-rhamnose; CDP-3,6-dideoxy-D-glucose; CDP-3,6-dideoxy-D-mannose; UDP-alpha-D-galactofuranose; dTDP-4-amino-4,6-dideoxy-D-glucose; CDP-4-dehydro-3,6-dideoxy-D-glucose; dTDP-4-amino-4,6-dideoxy-D-galactose; N-Acetyl-alpha-D-glucosamine 1-phosphate; UDP-N-acetyl-2-amino-2-deoxy-D-glucuronate; UDP-2-acetamido-4-dehydro-2,6-dideoxyglucose; UDP-2-acetamido-4-amino-2,4,6-trideoxy-alpha-D-glucose; dTDP-4-acetamido-4,6-dideoxy-D-glucose; UDP-N-acetyl-D-mannosaminouronate; dTDP-D-fucose; dTDP-4-oxo-6-deoxy-D-glucose; dTDP-3-oxo-6-deoxy-D-glucose; dTDP-3-amino-3,6-dideoxy-D-glucose; UDP-N-acetyl-D-galactosaminuronic acid; CDP-4-dehydro-3,6-dideoxy-D-glucose epimer; CDP-ascarylose; UDP-2,3-diacetamido-2,3-dideoxy-alpha-D-glucuronate; UDP-2,3-diacetamido-2,3-dideoxy-alpha-D-mannuronate; UDP-2-acetamido-2,6-dideoxy-beta-L-arabino-hexos-4-ulose; dTDP-3-amino-3,6-dideoxy-alpha-D-galactopyranose; dTDP-3-dehydro-6-deoxy-alpha-D-galactopyranose; UDP-4-amino-4,6-dideoxy-N-acetyl-beta-L-altrosamine; UDP-2,4-bis(acetamido)-2,4,6-trideoxy-beta-L-altropyranose; 2,4-Bis(acetamido)-2,4,6-trideoxy-beta-L-altropyranose; Pseudaminic acid; CMP-pseudaminic acid; dTDP-3-acetamido-3,6-dideoxy-alpha-D-galactopyranose; UDP-2-acetamido-3-amino-2,3-dideoxy-alpha-D-glucuronate; UDP-2-acetamido-2-deoxy-alpha-D-ribo-hex-3-uluronate; dTDP-4-acetamido-4,6-dideoxy-alpha-D-galactose; GDP-4-dehydro-3,6-dideoxy-alpha-D-mannose; GDP-beta-L-colitose; GDP-4-amino-4,6-dideoxy-alpha-D-mannose; GDP-4-acetamido-4,6-dideoxy-alpha-D-mannose; dTDP-alpha-D-fucofuranose; UDP-2-acetamido-2,6-dideoxy-beta-L-talose; UDP-2-acetamido-2,6-dideoxy-beta-L-lyxo-4-hexulose; UDP-N-acetyl-beta-L-fucosamine; UDP-2-acetamido-2-deoxy-alpha-D-galacturonamide; UDP-2,3-dideoxy-2-acetamido-3-acetamidino-alpha-D-mannuronic acid; UDP-2-acetamido-4-(D-alanylamino)-2,4,6-trideoxy-alpha-D-glucopyranose; UDP-2-acetamido-4-(D-alanylamino)-2,4,6-trideoxy-alpha-D-mannopyranose; 2-Acetamido-4-(D-alanylamino)-2,4,6-trideoxy-D-mannopyranose; 5-N-Acetyl-7-N-(D-alanyl)-legionaminic acid; CMP-5-N-acetyl-7-N-(D-alanyl)-legionaminic acid; UDP-2,4-diacetamido-2,4,6-trideoxy-beta-L-idose; UDP-2,4-diacetamido-2,4,6-trideoxy-beta-L-gulose; 2,4-Diacetamido-2,4,6-trideoxy-beta-L-gulose; 5,7-Diacetamido-3,5,7,9-tetradeoxy-L-glycero-D-galacto-non-2-ulosonic acid; CMP-5,7-diacetamido-3,5,7,9-tetradeoxy-L-glycero-D-galacto-non-2-ulosonic acid; dTDP-3-acetamido-3,6-dideoxy-alpha-D-glucose; UDP-2-acetamido-2,6-dideoxy-beta-L-mannose; UDP-2-acetamido-2,6-dideoxy-beta-L-glucose; UDP-2-acetamido-2,6-dideoxy-alpha-D-galactose; UDP-2-acetamido-2,6-dideoxy-alpha-D-glucose; UDP-2,6-dideoxy-2-acetamidino-beta-L-galactose; UDP-4-amino-4,6-dideoxy-N-acetyl-beta-L-idosamine; GDP-N-formyl-alpha-D-perosamine; UDP-2-acetamido-4-amino-2,4,6-trideoxy-D-galactose; UDP-2-acetamido-2-deoxy-L-altruronic acid

This pathway is O-Antigen nucleotide sugar biosynthesis - Richelia sinica.
KEGG pathway rsin00541
Class: Metabolism > Glycan biosynthesis and metabolism

The O-antigen is a repetitive glycan polymer with a repeat unit of two to six sugar residues, and comprises the outermost and immunogenic domain of the lipopolysaccharide (map00540). Most of the sugar residues are derived from nucleotide sugars and the genes for their biosynthesis seem to be well conserved among Gram-negative bacterial species. They include UDP-sugars synthesized from Glc-1P via UDP-Glc or from GlcNAc-1P via UDP-GlcNAc, GDP-sugars synthesized from Fru-6P via GDP-Man, and dTDP-sugars and CDP-sugars synthesized from Glc-1P via dTDP-Glc and CDP-Glc, respectively. CMP-sugars are also synthesized from UDP-GlcNAc. The O-antigen nucleotide sugar biosynthesis genes often form gene clusters with glycosyltransferase genes and other processing genes such as for translocation and polymerization.

[Modules complete in this genome]
  dTDP-L-Rha biosynthesis, Glc-1P => dTDP-L-Rha (M00793)
  GDP-L-Fuc biosynthesis, GDP-Man => GDP-L-Fuc (M01016)

[Related pathways]
  Amino sugar and nucleotide sugar metabolism
